Organism: Manihot esculenta
Source: MapMan bin assignment (MapMan store resource 540)

Genes assigned to this bin (1):
- LOC110609062 (uncharacterized LOC110609062)

MapMan bin: Vesicle trafficking > exocytic trafficking > exocytosis regulation > regulatory protein (NERD1)
Identifier: 22.4.2.3
Parent bin: Vesicle trafficking > exocytic trafficking > exocytosis regulation
